RNA processing > pre-mRNA splicing > U2-type-intron-specific major spliceosome > U2 small nuclear ribonucleoprotein particle (snRNP) > pre-mRNA splicing factor (SFPS/DRT111)
Helianthus annuus, MapMan bin assignment (PLAZA 5.0)

Identifier: 16.2.1.2.8
Parent bin: RNA processing > pre-mRNA splicing > U2-type-intron-specific major spliceosome > U2 small nuclear ribonucleoprotein particle (snRNP)

Genes assigned to this bin (1):
- HanXRQChr01g0003371
